Glyoxylate and dicarboxylate metabolism in Lactobacillus oris PB013 T2 3
Subsystem of AGORA2 Lactobacillus oris PB013 T2 3, a genome-scale metabolic model of Lactobacillus oris PB013 T2 3, version 2.01. It holds 7 reactions and 8 genes.
Reactions are grouped by the subsystem they have in other AGORA2 strains.

1. Glycolaldehyde Dehydrogenase, EC 1.2.1.21
   glycolaldehyde + H2O + NAD+ → glycolate + 2 H+ + NADH  (cytoplasm)
   Genes: HMPREF9265_RS01365
   Rhea 20004; KEGG R01333; MetaNetX MNXR100060

2. Glycoaldehyde:CO2 ligase, EC 4.1.1.40
   CO2 + glycolaldehyde → H+ + 3-hydroxypyruvate  (cytoplasm)
   Genes: HMPREF9265_RS07660 or WP_003713752.1
   MetaNetX MNXR3013

3. Glyoxylate Oxidase
   glyoxylate + H2O + NAD+ → 2 H+ + NADH + oxalate(2-)  (cytoplasm)
   Genes: WP_003711458.1
   MetaNetX MNXR100304

4. L(+)-tartrate dehydratase, EC 4.2.1.32
   L-tartrate → H2O + Oxaloacetate  (cytoplasm)
   Genes: HMPREF9265_RS07420 or HMPREF9265_RS07415
   MetaNetX MNXR8544

5. tartronate semialdehyde reductase irreversible
   2-Hydroxy-3-oxopropanoate + H+ + NADH → D-glycerate + NAD+  (cytoplasm)
   Genes: HMPREF9265_RS04940 or HMPREF9265_RS04940

6. Glycerate Kinase, EC 2.7.1.165, 2.7.1.31
   ATP + D-glycerate → D-Glycerate 2-phosphate + ADP + H+  (cytoplasm)
   Genes: HMPREF9265_RS08325
   KEGG R08572; MetaNetX MNXR100329

7. tartronate semialdehyde reductase, NADP, EC 1.1.1.60
   2-Hydroxy-3-oxopropanoate + H+ + NADPH ⇌ D-glycerate + NADP+  (cytoplasm)
   Genes: HMPREF9265_RS04940 or HMPREF9265_RS04940
   MetaNetX MNXR6034